A KEGG organism pathway
Organism: Nissabacter sp. SGAir0207 (Prokaryotes > Bacteria > Enterobacteria > Nissabacter)
Projected from a reference pathway through KEGG orthologs, so not all of it need apply to this organism.

[Reactions]
  Nicotinate D-ribonucleotide <=> Deamino-NAD+. ATP + Nicotinate D-ribonucleotide <=> Diphosphate + Deamino-NAD+ (R03005, EC 2.7.7.1, 2.7.7.18). Catalysed by nicotinate-nucleotide adenylyltransferase: C1N62_12175; HTH-type transcriptional regulator, transcriptional repressor of NAD biosynthesis genes: C1N62_14730.
  Deamino-NAD+ => NAD+. ATP + Deamino-NAD+ + Ammonia <=> AMP + Diphosphate + NAD+ (R00189, EC 6.3.1.5). Catalysed by NAD+ synthase: nadE (C1N62_07810).
  Succinate semialdehyde => Succinate. Succinate semialdehyde + NAD+ + H2O <=> Succinate + NADH + H+ (R00713, EC 1.2.1.16, 1.2.1.24). Catalysed by succinate-semialdehyde dehydrogenase / glutarate-semialdehyde dehydrogenase: C1N62_11550, C1N62_15445, C1N62_15670, C1N62_19220; succinate-semialdehyde dehydrogenase: C1N62_19110.
  Succinate semialdehyde => Succinate. Succinate semialdehyde + NADP+ + H2O <=> Succinate + NADPH + H+ (R00714, EC 1.2.1.16, 1.2.1.79). Catalysed by succinate-semialdehyde dehydrogenase / glutarate-semialdehyde dehydrogenase: C1N62_11550, C1N62_15445, C1N62_15670, C1N62_19220; succinate-semialdehyde dehydrogenase: C1N62_19110.
  Nicotinate D-ribonucleotide <=> Nicotinate. Nicotinate D-ribonucleotide + Diphosphate + ADP + Orthophosphate <=> Nicotinate + 5-Phospho-alpha-D-ribose 1-diphosphate + ATP + H2O + H+ (R01724, EC 6.3.4.21). Catalysed by nicotinate phosphoribosyltransferase: pncB (C1N62_10720).
  Nicotinate D-ribonucleotide => Nicotinate D-ribonucleoside. Nicotinate D-ribonucleotide + H2O <=> Nicotinate D-ribonucleoside + Orthophosphate (R03346, EC 3.1.3.5). Catalysed by 5'-nucleotidase: C1N62_12065; 5'/3'-nucleotidase: C1N62_13810, C1N62_18495; 5'-nucleotidase / UDP-sugar diphosphatase: ushA (C1N62_12570).
  Nicotinate D-ribonucleoside <=> Nicotinate. Nicotinate D-ribonucleoside + Orthophosphate <=> Nicotinate + alpha-D-Ribose 1-phosphate + H+ (R02295, EC 2.4.2.1). Catalysed by purine-nucleoside phosphorylase: deoD (C1N62_14750).
  Deamino-NAD+ => Nicotinate D-ribonucleotide. Deamino-NAD+ + H2O <=> AMP + Nicotinate D-ribonucleotide (R03004, EC 3.6.1.22, 3.6.1.9). Catalysed by NAD+ diphosphatase: C1N62_15965; nucleoside triphosphate diphosphatase: C1N62_13905.
  Nicotinamide => Nicotinate. Nicotinamide + H2O <=> Nicotinate + Ammonia (R01268, EC 3.5.1.19). Catalysed by nicotinamidase/pyrazinamidase: C1N62_07980.
  NAD+ => Nicotinamide D-ribonucleotide. NAD+ + H2O <=> AMP + Nicotinamide D-ribonucleotide (R00103, EC 3.6.1.22, 3.6.1.9). Catalysed by NAD+ diphosphatase: C1N62_15965; nucleoside triphosphate diphosphatase: C1N62_13905.
  Nicotinamide D-ribonucleotide <=> NAD+. ATP + Nicotinamide D-ribonucleotide <=> Diphosphate + NAD+ (R00137, EC 2.7.7.1, 2.7.7.18). Catalysed by nicotinate-nucleotide adenylyltransferase: C1N62_12175; HTH-type transcriptional regulator, transcriptional repressor of NAD biosynthesis genes: C1N62_14730.
  NAD+ => NADP+. ATP + NAD+ <=> ADP + NADP+ (R00104, EC 2.7.1.23). Catalysed by NAD+ kinase: C1N62_03695.
  NAD+ <=> NADP+. NADPH + NAD+ <=> NADP+ + NADH (R00112, EC 1.6.1.1). Catalysed by NAD(P) transhydrogenase: C1N62_16765.
  NAD+ => Nicotinamide. NAD+ + Histone N6-acetyl-L-lysine + H2O <=> Nicotinamide + Histone-L-lysine + O-Acetyl-ADP-ribose + H+ (R10633, EC 2.3.1.286). Catalysed by NAD-dependent protein deacetylase/lipoamidase: C1N62_10045.
  NAD+ => Nicotinamide. NAD+ + Protein N6-acetyl-L-lysine + H2O <=> Nicotinamide + Protein lysine + O-Acetyl-ADP-ribose + H+ (R10634, EC 2.3.1.286). Catalysed by NAD-dependent protein deacetylase/lipoamidase: C1N62_10045.
  NAD+ <=> NADP+. NADPH + NAD+ + H+ <=> NADP+ + NADH + H+ (R13176, EC 7.1.1.1). Catalysed by proton-translocating NAD(P)+ transhydrogenase subunit alpha: pntA (C1N62_08145); proton-translocating NAD(P)+ transhydrogenase subunit beta: C1N62_08150.
  Nicotinamide D-ribonucleotide => Nicotinate D-ribonucleotide. Nicotinamide D-ribonucleotide + H2O <=> Nicotinate D-ribonucleotide + Ammonia (R02322, EC 3.5.1.42). Catalysed by nicotinamide-nucleotide amidase: C1N62_13785.
  Nicotinamide D-ribonucleotide => Nicotinamide-beta-riboside. Nicotinamide D-ribonucleotide + H2O <=> Nicotinamide-beta-riboside + Orthophosphate (R02323, EC 3.1.3.5). Catalysed by 5'-nucleotidase: C1N62_12065; 5'/3'-nucleotidase: C1N62_13810, C1N62_18495; 5'-nucleotidase / UDP-sugar diphosphatase: ushA.
  Nicotinamide-beta-riboside <=> Nicotinamide. Nicotinamide-beta-riboside + Orthophosphate <=> Nicotinamide + alpha-D-Ribose 1-phosphate (R02294, EC 2.4.2.1). Catalysed by purine-nucleoside phosphorylase: deoD.
  Nicotinamide-beta-riboside => Nicotinamide D-ribonucleotide. ATP + Nicotinamide-beta-riboside <=> ADP + Nicotinamide D-ribonucleotide (R02324, EC 2.7.1.22). Catalysed by HTH-type transcriptional regulator, transcriptional repressor of NAD biosynthesis genes: C1N62_14730.

Name of this pathway: Nicotinate and nicotinamide metabolism - Nissabacter sp. SGAir0207
KEGG pathway nig00760
Class: Metabolism > Metabolism of cofactors and vitamins
